One subsystem of 2692236.3 (emmamglass/ProbioticsAndWomensHealth), a genome-scale metabolic model of Thalassovita mangrovi: 7 reactions and 7 genes.
The model file names no subsystems; reactions are grouped by the subsystem or pathway that their identifiers have in BiGG, VMH, KEGG or MetaCyc, so a group may be only a fragment of its pathway.
Gene identifiers with a prefix, such as neo:CYG48_14375, appear to be sequence matches in KEGG and can belong to other species.

- 4-Methylcatechol + O2 -> 2-Hydroxy-5-methyl-cis,cis-muconic semialdehyde + H+ in the cytosol. 4-Methylcatechol:oxygen 2,3-oxidoreductase(decyclizing) (EC 1.13.11.2), encoded by neo:CYG48_14375 or nno:NONO_c44050 or tgl:HFZ77_15850.
- 3-Methylcatechol + O2 -> 2-Hydroxy-6-oxo-hept-2,4-dienoate + H+ in the cytosol. 3-Methylcatechol:oxygen 2,3-oxidoreductase(decyclizing) (EC 1.13.11.2), encoded by neo:CYG48_14375 or nno:NONO_c44050 or tgl:HFZ77_15850.
- Toluate + NADPH + O2 + H+ -> 4-Methylcyclohexa-3,5-diene-1,2-cis-diol-1-carboxylic acid + NADP in the cytosol. rxn03603 (EC 1.14.12.-), encoded by suld:B5M07_19095 or hoh:Hoch_5279.
- o-Toluate + NADH + O2 + H+ -> 1,2-Dihydroxy-6-methylcyclohexa-3,5-dienecarboxylate + NAD in the cytosol. rxn03728 (EC 1.14.12.-), encoded by suld:B5M07_19095 or hoh:Hoch_5279.
- NADH + O2 + H+ + Toluate -> 4-Methylcyclohexa-3,5-diene-1,2-cis-diol-1-carboxylic acid + NAD in the cytosol. benzoate 1,2-dioxygenase (EC 1.14.12.-), encoded by suld:B5M07_19095 or hoh:Hoch_5279.
- m-toluate + NADH + O2 + H+ -> 1,2-Dihydroxy-3-methylcyclohexa-3,5-dienecarboxylate + NAD in the cytosol. benzoate 1,2-dioxygenase (EC 1.14.12.-), encoded by suld:B5M07_19095 or hoh:Hoch_5279.
- 2-Hydroxy-5-methyl-cis,cis-muconate <-> 2-Oxo-5-methyl-cis-muconate in the cytosol. 2-Hydroxy-5-Methyl-Cis,Cis-Muconate 2-Oxo-5-Methyl-Cis-Muconate Isomerase (EC 5.3.2.-), encoded by rid:RIdsm_01631 or azt:TSH58p_26375.

Subsystem: Xylene degradation